Pathway: Fructose and mannose metabolism - Profundibacter amoris
KEGG pathway pamo00051
Organism: Profundibacter amoris (Prokaryotes > Bacteria > Alphaproteobacteria > Profundibacter)
The steps and any description are KEGG's general ones. This genome's genes are matched to them by orthology.
Only part of this genome's gene assignments is listed here.
Class: Metabolism > Carbohydrate metabolism

## GDP-Man biosynthesis, Fru-6P => GDP-Man (module M01000, complete in this genome)
(1) D-Fructose 6-phosphate <=> D-Mannose 6-phosphate. D-Mannose 6-phosphate <=> D-Fructose 6-phosphate (R00772, EC 5.3.1.8). Catalysed by mannose-6-phosphate isomerase: BAR1_16755; mannose-1-phosphate guanylyltransferase / mannose-6-phosphate isomerase: BAR1_16730.
(2) D-Mannose 6-phosphate <=> D-Mannose 1-phosphate (R01818, EC 5.4.2.8). Catalysed by phosphomannomutase / phosphoglucomutase: BAR1_02660.
(3) D-Mannose 1-phosphate => GDP-mannose. GTP + D-Mannose 1-phosphate <=> Diphosphate + GDP-mannose (R00885, EC 2.7.7.13). Catalysed by mannose-1-phosphate guanylyltransferase / mannose-6-phosphate isomerase: BAR1_16730.

## Further reactions
  D-Fructose => D-Fructose 6-phosphate. ATP + D-Fructose <=> ADP + D-Fructose 6-phosphate (R00760, EC 2.7.1.4). Catalysed by fructokinase: BAR1_11315.
  D-Fructose 6-phosphate => D-Fructose 1,6-bisphosphate. ATP + D-Fructose 6-phosphate <=> ADP + D-Fructose 1,6-bisphosphate (R00756, EC 2.7.1.11). Catalysed by 6-phosphofructokinase 2: BAR1_13995.
  D-Fructose 1,6-bisphosphate => D-Fructose 6-phosphate. D-Fructose 1,6-bisphosphate + H2O <=> D-Fructose 6-phosphate + Orthophosphate (R00762, EC 3.1.3.11). Catalysed by fructose-1,6-bisphosphatase I: BAR1_04165; fructose-1,6-bisphosphatase II / sedoheptulose-1,7-bisphosphatase: glpX (BAR1_10675).
  D-Fructose 1,6-bisphosphate <=> D-Glyceraldehyde 3-phosphate. D-Fructose 1,6-bisphosphate <=> Glycerone phosphate + D-Glyceraldehyde 3-phosphate (R01068, EC 4.1.2.13). Catalysed by fructose-bisphosphate aldolase, class II: BAR1_04140; fructose-bisphosphate aldolase, class I: BAR1_06425.
  D-Glyceraldehyde 3-phosphate <=> Glycerone phosphate (R01015, EC 5.3.1.1). Catalysed by triosephosphate isomerase (TIM): BAR1_05390.
  D-Fructose 1-phosphate <=> Glycerone phosphate + D-Glyceraldehyde (R02568, EC 4.1.2.13). Catalysed by fructose-bisphosphate aldolase, class II: BAR1_04140; fructose-bisphosphate aldolase, class I: BAR1_06425.
  D-Mannose => D-Mannose 6-phosphate. Protein N(pi)-phospho-L-histidine + D-Mannose <=> Protein histidine + D-Mannose 6-phosphate (R02630, EC 2.7.1.191). Catalysed by mannose PTS system EIIA component: BAR1_16210.
  alpha-L-Fucopyranose <=> beta-L-Fucopyranose (R10764, EC 5.1.3.29). Catalysed by L-fucose mutarotase: BAR1_07170.

## Modules complete in this genome
  GDP-Man biosynthesis, Fru-6P => GDP-Man (M01000)
